Organism: Oropetium thomaeum
Source: MapMan bin assignment (PLAZA 5.0)

Component CAP-C/SMC4 (1):
Ot_Chr5_g03425

Component CAP-E2/SMC2 (1):
Ot_Chr3_g13121

MapMan bin: Cell cycle organisation > mitosis and meiosis > chromatin condensation > condensin I/II complex
Identifier: 13.3.1.1
Parent bin: Cell cycle organisation > mitosis and meiosis > chromatin condensation
Child terms with annotated genes: Cell cycle organisation > mitosis and meiosis > chromatin condensation > condensin I/II complex > component CAP-C/SMC4 (1); Cell cycle organisation > mitosis and meiosis > chromatin condensation > condensin I/II complex > component CAP-E2/SMC2 (1)
